Pathway: Glycine, serine and threonine metabolism - Halobacillus halophilus
KEGG pathway hhd00260
Organism: Halobacillus halophilus (Prokaryotes > Bacteria > Bacilli > Halobacillus)
Derived from the reference map by orthology, which does not show that the pathway is active here.
Class: Metabolism > Amino acid metabolism

Serine is derived from 3-phospho-D-glycerate, an intermediate of glycolysis, and glycine is derived from serine. Threonine is an essential amino acid, which animals cannot synthesize. In bacteria and plants, threonine is derived from aspartate.

## Threonine biosynthesis, aspartate => homoserine => threonine (module M00018, complete in this genome)
(1) L-Aspartate => 4-Phospho-L-aspartate. ATP + L-Aspartate <=> ADP + 4-Phospho-L-aspartate (R00480, EC 2.7.2.4). Catalysed by aspartate kinase: dapG1 (HBHAL_3090), dapG2 (HBHAL_3465).
(2) 4-Phospho-L-aspartate => L-Aspartate 4-semialdehyde. L-Aspartate 4-semialdehyde + Orthophosphate + NADP+ <=> 4-Phospho-L-aspartate + NADPH + H+ (R02291, EC 1.2.1.11). Catalysed by aspartate-semialdehyde dehydrogenase: asd (HBHAL_3089).
(3) L-Aspartate 4-semialdehyde <=> L-Homoserine. L-Homoserine + NAD+ <=> L-Aspartate 4-semialdehyde + NADH + H+ (R01773, EC 1.1.1.3). Catalysed by homoserine dehydrogenase: hom1 (HBHAL_4499), hom2 (HBHAL_4913). Alternatively: L-Homoserine + NADP+ <=> L-Aspartate 4-semialdehyde + NADPH + H+ (R01775, EC 1.1.1.3). Catalysed by homoserine dehydrogenase: hom1, hom2.
(4) L-Homoserine => O-Phospho-L-homoserine. ATP + L-Homoserine <=> ADP + O-Phospho-L-homoserine (R01771, EC 2.7.1.39). Catalysed by homoserine kinase: thrB (HBHAL_4501).
(5) O-Phospho-L-homoserine => L-Threonine. O-Phospho-L-homoserine + H2O <=> L-Threonine + Orthophosphate (R01466, EC 4.2.3.1). Catalysed by threonine synthase: thrC1 (HBHAL_1605), thrC2 (HBHAL_4500), thrC3 (HBHAL_4918).

## Ectoine biosynthesis, aspartate => ectoine (module M00033, complete in this genome)
(1) L-Aspartate => 4-Phospho-L-aspartate. Reaction R00480 (dapG1, dapG2), as in step 1 of module M00018.
(2) 4-Phospho-L-aspartate => L-Aspartate 4-semialdehyde. Reaction R02291 (asd), as in step 2 of module M00018.
(3) L-Aspartate 4-semialdehyde => L-2,4-Diaminobutanoate. L-Glutamate + L-Aspartate 4-semialdehyde <=> 2-Oxoglutarate + L-2,4-Diaminobutanoate (R06977, EC 2.6.1.76). Catalysed by diaminobutyrate-2-oxoglutarate transaminase: ectB (HBHAL_1519).
(4) L-2,4-Diaminobutanoate => N(gamma)-Acetyldiaminobutyrate. L-2,4-Diaminobutanoate + Acetyl-CoA <=> N(gamma)-Acetyldiaminobutyrate + CoA (R06978, EC 2.3.1.178). Catalysed by L-2,4-diaminobutyric acid acetyltransferase: ectA (HBHAL_1518).
(5) N(gamma)-Acetyldiaminobutyrate => Ectoine. N(gamma)-Acetyldiaminobutyrate <=> H2O + Ectoine (R06979, EC 4.2.1.108). Catalysed by L-ectoine synthase: ectC (HBHAL_1520).

## Betaine biosynthesis, choline => betaine (module M00555, complete in this genome)
(1) Choline => Betaine aldehyde. Choline + Acceptor <=> Betaine aldehyde + Reduced acceptor (R01025, EC 1.1.99.1). Catalysed by choline dehydrogenase: gbsB (HBHAL_1450).
(2) Betaine aldehyde => Betaine. Betaine aldehyde + NAD+ + H2O <=> Betaine + NADH + 2 H+ (R02565, EC 1.2.1.8). Catalysed by betaine-aldehyde dehydrogenase: gbsA (HBHAL_1448). Alternatively: Betaine aldehyde + NADP+ + H2O <=> Betaine + NADPH + 2 H+ (R02566, EC 1.2.1.8). Catalysed by betaine-aldehyde dehydrogenase: gbsA.

## Glycine cleavage system (module M00621, complete in this genome)
(1) Glycine + Lipoylprotein <=> [Protein]-S8-aminomethyldihydrolipoyllysine + CO2 (R03425, EC 1.4.4.2). Catalysed by glycine cleavage system P protein (glycine dehydrogenase) subunit 1: HBHAL_3502; glycine cleavage system P protein (glycine dehydrogenase) subunit 2: HBHAL_3501.
(2) [Protein]-S8-aminomethyldihydrolipoyllysine + Tetrahydrofolate <=> Dihydrolipoylprotein + 5,10-Methylenetetrahydrofolate + Ammonia (R04125, EC 2.1.2.10). Catalysed by glycine cleavage system T protein (aminomethyltransferase): HBHAL_3503.
(3) Dihydrolipoylprotein => Lipoylprotein. Dihydrolipoylprotein + NAD+ <=> Lipoylprotein + NADH + H+ (R03815, EC 1.8.1.4). Catalysed by dihydrolipoyl dehydrogenase: HBHAL_2811, lpdV (HBHAL_3457).
(4) From the substrate of step 2: Glycine + Tetrahydrofolate => Ammonia + 5,10-Methylenetetrahydrofolate. Glycine + Tetrahydrofolate + NAD+ <=> 5,10-Methylenetetrahydrofolate + Ammonia + CO2 + NADH + H+ (R01221, EC 1.4.1.27). Catalysed by glycine cleavage system P protein (glycine dehydrogenase) subunit 1: HBHAL_3502; glycine cleavage system P protein (glycine dehydrogenase) subunit 2: HBHAL_3501; dihydrolipoyl dehydrogenase: HBHAL_2811, lpdV; glycine cleavage system T protein (aminomethyltransferase): HBHAL_3503; glycine cleavage system H protein: gcvH (HBHAL_3941).

## Further reactions
  Glycine <=> L-Serine. 5,10-Methylenetetrahydrofolate + Glycine + H2O <=> Tetrahydrofolate + L-Serine (R00945, EC 2.1.2.1). Catalysed by glycine hydroxymethyltransferase: HBHAL_4609.
  L-Serine => Pyruvate. L-Serine <=> Pyruvate + Ammonia (R00220, EC 4.3.1.17, 4.3.1.19). Catalysed by L-serine dehydratase: HBHAL_2995, HBHAL_2996; threonine dehydratase: ilvA (HBHAL_2577), HBHAL_4929.
  Ectoine => N(alpha)-Acetyl-L-2,4-diaminobutyrate. Ectoine + H2O <=> N(alpha)-Acetyl-L-2,4-diaminobutyrate (R09800, EC 3.5.4.44). Catalysed by ectoine hydrolase: HBHAL_4917.
  3-Phospho-D-glycerate <=> 3-Phosphonooxypyruvate. 3-Phospho-D-glycerate + NAD+ <=> 3-Phosphonooxypyruvate + NADH + H+ (R01513, EC 1.1.1.95). Catalysed by D-3-phosphoglycerate dehydrogenase / 2-oxoglutarate reductase: serA (HBHAL_5136).
  Betaine => N,N-Dimethylglycine. Betaine + L-Homocysteine <=> N,N-Dimethylglycine + L-Methionine (R02821, EC 2.1.1.5). Catalysed by betaine-homocysteine S-methyltransferase: HBHAL_1691.
  L-Cystathionine <=> L-Cysteine. L-Cystathionine + H2O <=> L-Cysteine + Ammonia + 2-Oxobutanoate (R01001, EC 4.4.1.1). Catalysed by cystathionine gamma-lyase / homocysteine desulfhydrase: mccB (HBHAL_2023).
  Ectoine => 5-Hydroxyectoine. Ectoine + 2-Oxoglutarate + Oxygen <=> 5-Hydroxyectoine + Succinate + CO2 (R08050, EC 1.14.11.55). Catalysed by ectoine hydroxylase: ectD (HBHAL_3406).
  5-Hydroxyectoine <=> (2S,3S)-2-Acetamido-3-hydroxy-4-aminobutyrate. 5-Hydroxyectoine + H2O <=> (2S,3S)-2-Acetamido-3-hydroxy-4-aminobutyrate (R13638, EC 3.5.4.44). Catalysed by ectoine hydrolase: HBHAL_4917.
  L-Threonine <=> Glycine. L-Threonine <=> Glycine + Acetaldehyde (R00751, EC 4.1.2.48). Catalysed by threonine aldolase: gly1 (HBHAL_5113).
  Glycine <=> L-2-Amino-3-oxobutanoic acid. Acetyl-CoA + Glycine <=> CoA + L-2-Amino-3-oxobutanoic acid (R00371, EC 2.3.1.29). Catalysed by glycine C-acetyltransferase: HBHAL_3115.
  Glycine <=> L-Allothreonine. L-Allothreonine <=> Glycine + Acetaldehyde (R06171, EC 4.1.2.48). Catalysed by threonine aldolase: gly1.
  L-Threonine => 2-Oxobutanoate. L-Threonine <=> 2-Oxobutanoate + Ammonia (R00996, EC 4.3.1.19). Catalysed by threonine dehydratase: ilvA, HBHAL_4929.
  L-Threonine => L-2-Amino-3-oxobutanoic acid. L-Threonine + NAD+ <=> L-2-Amino-3-oxobutanoic acid + NADH + H+ (R01465, EC 1.1.1.103). Catalysed by threonine 3-dehydrogenase: tdh (HBHAL_3114).
  D-Serine <=> Pyruvate. D-Serine <=> Pyruvate + Ammonia (R00221, EC 4.3.1.18). Catalysed by D-serine dehydratase: dsdA (HBHAL_1712).
  L-Serine => L-Tryptophan. L-Serine + Indoleglycerol phosphate <=> L-Tryptophan + D-Glyceraldehyde 3-phosphate + H2O (R02722, EC 4.2.1.20). Catalysed by tryptophan synthase alpha chain: trpA (HBHAL_1941); tryptophan synthase beta chain: trpB (HBHAL_1940).
  D-Glycerate => 2-Phospho-D-glycerate. D-Glycerate + ATP <=> 2-Phospho-D-glycerate + ADP (R08572, EC 2.7.1.165). Catalysed by glycerate 2-kinase: glxK (HBHAL_4198).
  2-Phospho-D-glycerate <=> 3-Phospho-D-glycerate (R01518, EC 5.4.2.11, 5.4.2.12). Catalysed by 2,3-bisphosphoglycerate-dependent phosphoglycerate mutase: HBHAL_3203, HBHAL_4357; 2,3-bisphosphoglycerate-independent phosphoglycerate mutase: gpmI (HBHAL_4002); 2,3-bisphosphoglycerate-dependent phosphoglycerate mutase: HBHAL_3975.

## Modules complete in this genome
  Ectoine biosynthesis, aspartate => ectoine (M00033)
  Threonine biosynthesis, aspartate => homoserine => threonine (M00018)
  Betaine biosynthesis, choline => betaine (M00555)
  Glycine cleavage system (M00621)
